One subsystem of Gemmobacter-aquarius (paromita98/RECONSTRUCTION-OF-GENOME-SCALE-METABOLIC-MODEL), a genome-scale metabolic model of Paragemmobacter aquarius: 29 reactions and 2 genes.

1. Succinyl-CoA:acetyl-CoA C-acyltransferase, EC 2.3.1.9, 2.3.1.16
   CoA + 3-Oxoadipyl-CoA => Acetyl-CoA + Succinyl-CoA  (cytosol)

2. acetyl-CoA:propanoyl-CoA 2-C-acetyltransferase, EC 2.3.1.9, 2.3.1.16
   Acetyl-CoA + Propionyl-CoA <=> CoA + 2-Methylacetoacetyl-CoA  (cytosol)

3. butanoyl-CoA:acetyl-CoA C-butanoyltransferase, EC 2.3.1.9, 2.3.1.16
   Acetyl-CoA + Butyryl-CoA <=> CoA + 3-Oxohexanoyl-CoA  (cytosol)

4. Octanoyl-CoA:acetyl-CoA C-acyltransferase, EC 2.3.1.9, 2.3.1.16
   Acetyl-CoA + Octanoyl-CoA <=> CoA + 3-Oxodecanoyl-CoA  (cytosol)

5. myristoyl-CoA:acetylCoA C-myristoyltransferase, EC 2.3.1.9, 2.3.1.16
   Acetyl-CoA + Myristoyl-CoA <=> CoA + 3-Oxopalmitoyl-CoA  (cytosol)

6. Decanoyl-CoA:acetyl-CoA C-acyltransferase, EC 2.3.1.9, 2.3.1.16
   Acetyl-CoA + Decanoyl-CoA <=> CoA + 3-Oxododecanoyl-CoA  (cytosol)

7. Hexanoyl-CoA:acetyl-CoA C-acyltransferase, EC 2.3.1.9, 2.3.1.16
   Acetyl-CoA + Hexanoyl-CoA <=> CoA + 3-Oxooctanoyl-CoA  (cytosol)

8. rxn03796, EC 2.3.1.9, 2.3.1.16
   CoA + Benzoyl acetyl-CoA <=> H+ + Acetyl-CoA + Benzoyl-CoA  (cytosol)

9. Acyl-CoA:acetyl-CoA C-acyltransferase, EC 2.3.1.9, 2.3.1.16
   Acetyl-CoA + Acyl-CoA <=> CoA + 3-Oxoacyl-CoA  (cytosol)

10. Lauroyl-CoA:acetyl-CoA C-acyltransferase, EC 2.3.1.9, 2.3.1.16
   Acetyl-CoA + Lauroyl-CoA <=> CoA + 3-Oxotetradecanoyl-CoA  (cytosol)

11. rxn07681, EC 2.3.1.9, 2.3.1.16
   Acetyl-CoA + OPC6-CoA <=> CoA + 3-Oxo-OPC8-CoA  (cytosol)

12. rxn07685, EC 2.3.1.9, 2.3.1.16
   Acetyl-CoA + OPC4-CoA <=> CoA + 3-Oxo-OPC6-CoA  (cytosol)

13. rxn07689, EC 2.3.1.9, 2.3.1.16
   Acetyl-CoA + (+)-7-Isojasmonic acid CoA <=> CoA + 3-Oxo-OPC4-CoA  (cytosol)

14. rxn07727, EC 2.3.1.9, 2.3.1.16
   Acetyl-CoA + (4Z,7Z,10Z,13Z,16Z,19Z)-Docosahexaenoyl-CoA <=> CoA + (6Z,9Z,12Z,15Z,18Z,21Z)-3-Oxotetracosahexa-6,9,12,15,18,21-enoyl-CoA  (cytosol)

15. rxn07743, EC 2.3.1.9, 2.3.1.16
   Acetyl-CoA + (4Z,7Z,10Z,13Z,16Z)-Docosapentaenoyl-CoA <=> CoA + (6Z,9Z,12Z,15Z,18Z)-3-Oxotetracosapenta-6,9,12,15,18-enoyl-CoA  (cytosol)

16. 7-methyl-3-oxo-6-octenoyl-CoA:acetyl-CoA C-acyltransferase, EC 2.3.1.9, 2.3.1.16
   CoA + 7-Methyl-3-oxo-6-octenoyl-CoA <=> Acetyl-CoA + 5-Methylhex-4-enoyl-CoA  (cytosol)

17. 3-methylcrotonyl-CoA:acetyl-CoA C-acyltransferase, EC 2.3.1.9, 2.3.1.16
   CoA + 5-Methyl-3-oxo-4-hexenoyl-CoA <=> H+ + Acetyl-CoA + Dimethylacryloyl-CoA  (cytosol)

18. 3-cis-Dodecenoyl-CoA delta3-cis-delta2-trans-isomerase, EC 5.3.3.8
   (3Z)-Dodecenoyl-CoA <=> H+ + (2E)-Dodecenoyl-CoA  (cytosol)
   Genes: NZ_CP028918_1_3273665_3275830

19. cis,cis-3,6-Dodecadienoyl-CoA delta3-cis-delta2-trans-isomerase, EC 5.3.3.8
   cis,cis-3,6-Dodecadienoyl-CoA <=> trans,cis-Lauro-2,6-dienoyl-CoA  (cytosol)
   Genes: NZ_CP028918_1_3273665_3275830

20. acetyl-CoA C-acyltransferase, putative / 3-ketoacyl-CoA thiolase, putative, EC 2.3.1.9, 2.3.1.16
   CoA + 3alpha,7alpha-Dihydroxy-5beta-24-oxocholestanoyl-CoA => Propionyl-CoA + Chenodeoxyglycocholoyl-CoA  (cytosol)

21. hexadecenoyl-coa cis-trans isomerization, EC 5.3.3.8
   Hexadecenoyl-CoA => H+ + (2E)-Hexadecenoyl-CoA  (cytosol)
   Genes: NZ_CP028918_1_3273665_3275830

22. 3-ketoacyl-CoA thiolase, EC 2.3.1.9, 2.3.1.16
   CoA + 3-Oxostearoyl-CoA => H+ + Acetyl-CoA + Palmitoyl-CoA  (cytosol)

23. acyl-CoA oxidase (hexadecanoyl-CoA), peroxisomal, EC 1.3.3.6
   O2 + Palmitoyl-CoA => H2O2 + (2E)-Hexadecenoyl-CoA  (cytosol)
   Genes: NZ_CP028918_1_1458708_1457545

24. Octadecenoyl-coa cis-trans isomerization, EC 5.3.3.8
   Octadecenoyl-CoA => (2E)-Octadecenoyl-CoA  (cytosol)
   Genes: NZ_CP028918_1_3273665_3275830

25. tetradecenoyl-coa cis-trans isomerization, EC 5.3.3.8
   Tetradecenoyl-CoA => H+ + (2E)-Tetradecenoyl-CoA  (cytosol)
   Genes: NZ_CP028918_1_3273665_3275830

26. acyl-CoA oxidase (octadecanoyl-CoA), peroxisomal, EC 1.3.3.6
   H+ + O2 + strcoa => H2O2 + (2E)-Octadecenoyl-CoA  (cytosol)
   Genes: NZ_CP028918_1_1458708_1457545

27. acyl-CoA oxidase, EC 1.3.3.6
   O2 + Myristoyl-CoA => H2O2 + (2E)-Tetradecenoyl-CoA  (cytosol)
   Genes: NZ_CP028918_1_1458708_1457545

28. acyl-CoA oxidase (dodecanoyl-CoA), peroxisomal, EC 1.3.3.6
   O2 + Lauroyl-CoA => H2O2 + (2E)-Dodecenoyl-CoA  (cytosol)
   Genes: NZ_CP028918_1_1458708_1457545

29. acyl-CoA oxidase (decanoyl-CoA), peroxisomal, EC 1.3.3.6
   O2 + Decanoyl-CoA => H2O2 + (2E)-Decenoyl-CoA  (cytosol)
   Genes: NZ_CP028918_1_1458708_1457545

Genes: NZ_CP028918_1_3273665_3275830, NZ_CP028918_1_1458708_1457545

Subsystem: 9-cis, 11-trans-octadecadienoyl-CoA degradation (isomerase-dependent, yeast)